MapMan bin: RNA biosynthesis > RNA polymerase II-dependent transcription > transcription co-activation > TFIId complex > component SPT3/TAF13
Species: Malus domestica
Database: MapMan bin assignment (PLAZA 5.0)
Identifier: 15.3.4.2.8
Parent bin: RNA biosynthesis > RNA polymerase II-dependent transcription > transcription co-activation > TFIId complex

Genes assigned to this bin (1):
- MD02G1287100
